A KEGG organism pathway
Organism: Niallia sp. Man26 (Prokaryotes > Bacteria > Bacilli > Niallia)
Derived from the reference map by orthology, which does not show that the pathway is active here.
Only part of this genome's gene assignments is listed here.

## Reactions
- Succinate + Quinone => Fumarate + Hydroquinone. Quinone + Succinate <=> Hydroquinone + Fumarate (R02164, EC 1.3.5.1). Catalysed by succinate dehydrogenase flavoprotein subunit: sdhA (L8T27_014515); succinate dehydrogenase iron-sulfur subunit: sdhB (L8T27_014510).

## Other genes on the map
- L8T27_015240: cytochrome d ubiquinol oxidase subunit II [K00426; EC 7.1.1.7]
- L8T27_023585: RNA degradosome polyphosphate kinase [K00937; EC 2.7.4.1]
- atpB (L8T27_018195): F-type H+-transporting ATPase subunit a [K02108]
- L8T27_018185: F0F1 ATP synthase subunit B [K02109]
- atpE (L8T27_018190): F-type H+-transporting ATPase subunit c [K02110]
- atpA (L8T27_018175): F-type H+/Na+-transporting ATPase subunit alpha [K02111; EC 7.1.2.2, 7.2.2.1]
- atpD (L8T27_018165): F-type H+/Na+-transporting ATPase subunit beta [K02112; EC 7.1.2.2, 7.2.2.1]
- L8T27_018180: F0F1 ATP synthase subunit delta [K02113]
- cyoE (L8T27_006505): heme o synthase [K02257; EC 2.5.1.141]
- qoxA (L8T27_001385): cytochrome aa3-600 menaquinol oxidase subunit II [K02826; EC 7.1.1.5]
- qoxA (L8T27_028170): cytochrome aa3-600 menaquinol oxidase subunit II [K02826; EC 7.1.1.5]
- qoxB (L8T27_001390): cytochrome aa3-600 menaquinol oxidase subunit I [K02827; EC 7.1.1.5]
- qoxB (L8T27_028175): cytochrome aa3-600 menaquinol oxidase subunit I [K02827; EC 7.1.1.5]
- qoxC (L8T27_001395): cytochrome aa3-600 menaquinol oxidase subunit III [K02828; EC 7.1.1.5]
- qoxC (L8T27_028180): cytochrome aa3-600 menaquinol oxidase subunit III [K02828; EC 7.1.1.5]
- qoxD (L8T27_001400): cytochrome aa3-600 menaquinol oxidase subunit IV [K02829; EC 7.1.1.5]
- qoxD (L8T27_028185): cytochrome aa3-600 menaquinol oxidase subunit IV [K02829; EC 7.1.1.5]
- ppaX (L8T27_016520): pyrophosphatase PpaX [K06019; EC 3.6.1.1]

Name of this pathway: Oxidative phosphorylation - Niallia sp. Man26
KEGG pathway nil00190
Class: Metabolism > Energy metabolism

## Modules complete in this genome
- Cytochrome aa3-600 menaquinol oxidase (M00416)
- F-type ATPase, prokaryotes and chloroplasts (M00157)
